A KEGG organism pathway
Organism: Microbulbifer bruguierae (Prokaryotes > Bacteria > other Gammaproteobacteria > Microbulbifer)
The steps and any description are KEGG's general ones. This genome's genes are matched to them by orthology.

Reactions
  4-Maleylacetoacetate <=> 4-Fumarylacetoacetate (R03181, EC 5.2.1.2). Catalysed by maleylacetoacetate isomerase: maiA (PVT68_00880).
  4-Fumarylacetoacetate => Fumarate + Acetoacetate. Acetoacetate + Fumarate <=> 4-Fumarylacetoacetate + H2O (R01364, EC 3.7.1.2). Catalysed by fumarylacetoacetate (FAA) hydrolase: PVT68_10665.

The pathway described above: Styrene degradation - Microbulbifer bruguierae
KEGG pathway mbrg00643
Class: Metabolism > Xenobiotics biodegradation and metabolism
